One subsystem of AGORA2 Atopobium vaginae CMW7778A, a genome-scale metabolic model of Atopobium vaginae CMW7778A, version 2.01: 96 reactions and 65 genes.

- Acetaldehyde [extracellular space] ⇌ Acetaldehyde [cytosol]. Acetaldehyde Reversible Transport, no gene assigned.
- N-acetyl-D-glucosamine [extracellular space] + Phosphoenolpyruvate [cytosol] → N-acetyl-D-glucosamine 6-phosphate(2-) [cytosol] + Pyruvate [cytosol]. N-Acetyl-D-glucosamine transport via PEP:Pyr PTS (EC 2.7.1.69), encoded by unknown gene and HMPREF3232_RS02865 and unknown genes.
- Acetate [extracellular space] ⇌ Acetate [cytosol]. acetate transporter, no gene assigned.
- Adenine [extracellular space] + proton [extracellular space] ⇌ Adenine [cytosol] + proton [cytosol]. adenine transport in via proton symport, reversible, no gene assigned.
- L-alanyl-L-aspartate [extracellular space] + ATP [cytosol] + Water [cytosol] → ADP [cytosol] + L-alanyl-L-aspartate [cytosol] + proton [cytosol] + hydrogenphosphate [cytosol]. L-alanyl-L-aspartate transport via ABC system, encoded by (HMPREF3232_RS01335 or HMPREF3232_RS02710) or (HMPREF3232_RS01340 or HMPREF3232_RS02715) or (HMPREF3232_RS02730 or HMPREF3232_RS01355).
- L-alanyl-L-glutamine [extracellular space] + ATP [cytosol] + Water [cytosol] → ADP [cytosol] + L-alanyl-L-glutamine [cytosol] + proton [cytosol] + hydrogenphosphate [cytosol]. L-alanyl-L-glutamine transport via ABC system, encoded by (HMPREF3232_RS01335 or HMPREF3232_RS02710) or (HMPREF3232_RS01340 or HMPREF3232_RS02715) or (HMPREF3232_RS01355 or HMPREF3232_RS02730).
- L-alanyl-L-glutamate [extracellular space] + ATP [cytosol] + Water [cytosol] → ADP [cytosol] + L-alanyl-L-glutamate [cytosol] + proton [cytosol] + hydrogenphosphate [cytosol]. L-alanyl-L-glutamate transport via ABC system, encoded by (HMPREF3232_RS01335 or HMPREF3232_RS02710) or (HMPREF3232_RS02715 or HMPREF3232_RS01340) or (HMPREF3232_RS02730 or HMPREF3232_RS01355).
- L-alanylglycine [extracellular space] + ATP [cytosol] + Water [cytosol] → ADP [cytosol] + L-alanylglycine [cytosol] + proton [cytosol] + hydrogenphosphate [cytosol]. L-alanylglycine transport via ABC system, encoded by (HMPREF3232_RS02710 or HMPREF3232_RS01335) or (HMPREF3232_RS01340 or HMPREF3232_RS02715) or (HMPREF3232_RS01355 or HMPREF3232_RS02730).
- L-alanyl-L-histidine [extracellular space] + ATP [cytosol] + Water [cytosol] → ADP [cytosol] + L-alanyl-L-histidine [cytosol] + proton [cytosol] + hydrogenphosphate [cytosol]. L-alanyl-L-histidine transport via ABC system, encoded by (HMPREF3232_RS01335 or HMPREF3232_RS02710) or (HMPREF3232_RS01340 or HMPREF3232_RS02715) or (HMPREF3232_RS01355 or HMPREF3232_RS02730).
- L-alanyl-L-leucine [extracellular space] + ATP [cytosol] + Water [cytosol] → ADP [cytosol] + L-alanyl-L-leucine [cytosol] + proton [cytosol] + hydrogenphosphate [cytosol]. L-alanyl-L-leucine transport via ABC system, encoded by (HMPREF3232_RS01335 or HMPREF3232_RS02710) or (HMPREF3232_RS02715 or HMPREF3232_RS01340) or (HMPREF3232_RS02730 or HMPREF3232_RS01355).
- L-alanyl-L-threonine [extracellular space] + ATP [cytosol] + Water [cytosol] → ADP [cytosol] + L-alanyl-L-threonine [cytosol] + proton [cytosol] + hydrogenphosphate [cytosol]. L-alanyl-L-threonine transport via ABC system, encoded by (HMPREF3232_RS01335 or HMPREF3232_RS02710) or (HMPREF3232_RS01340 or HMPREF3232_RS02715) or (HMPREF3232_RS02730 or HMPREF3232_RS01355).
- L-alanine [extracellular space] + proton [extracellular space] ⇌ L-alanine [cytosol] + proton [cytosol]. L-Alanine Reversible Transport via Proton Symport, no gene assigned.
- Arbutin [extracellular space] + Phosphoenolpyruvate [cytosol] → Arbutin 6-phosphate [cytosol] + Pyruvate [cytosol]. arbutin transport via PEP:Pyr PTS, encoded by HMPREF3232_RS04415 and unknown gene and HMPREF3232_RS02865 and HMPREF3232_RS04415 and HMPREF3232_RS04415.
- L-arabinose [extracellular space] + ATP [cytosol] + Water [cytosol] → ADP [cytosol] + L-arabinose [cytosol] + proton [cytosol] + hydrogenphosphate [cytosol]. L-arabinose transport via ABC system (EC 3.6.3.17), encoded by (HMPREF3232_RS02475 and HMPREF3232_RS02470 and unknown gene) or HMPREF3232_RS02445.
- calcium(2+) [extracellular space] + proton [cytosol] → calcium(2+) [cytosol] + proton [extracellular space]. Calcium transport via proton antiport, irreversible, no gene assigned.
- ATP [cytosol] + Cadmium [cytosol] + Water [cytosol] → ADP [cytosol] + Cadmium [extracellular space] + proton [cytosol] + hydrogenphosphate [cytosol]. cadmium transport out via ABC system (EC 3.6.3.3, 3.6.3.46), encoded by HMPREF3232_RS03645 or HMPREF3232_RS05930 or HMPREF3232_RS04960.
- cellobiose [extracellular space] + Phosphoenolpyruvate [cytosol] → 6-Phospho-beta-D-glucosyl-(1,4)-D-glucose [cytosol] + Pyruvate [cytosol]. cellobiose transport via PEPPyr PTS, encoded by (HMPREF3232_RS02970 and HMPREF3232_RS02980) or HMPREF3232_RS02975.
- ATP [cytosol] + L-cysteinylglycine [extracellular space] + Water [cytosol] → ADP [cytosol] + L-cysteinylglycine [cytosol] + proton [cytosol] + hydrogenphosphate [cytosol]. L-cysteinylglycine transport via ABC system, encoded by (HMPREF3232_RS01335 or HMPREF3232_RS02710) or (HMPREF3232_RS01340 or HMPREF3232_RS02715) or (HMPREF3232_RS02730 or HMPREF3232_RS01355).
- Carbon dioxide [extracellular space] ⇌ Carbon dioxide [cytosol]. CO2 Transporter via Diffusion, no gene assigned.
- Co2+ [cytosol] ⇌ Co2+ [extracellular space]. cobalt transport in/out via permease (no H+), no gene assigned.
- meso-2,6-Diaminoheptanedioate [extracellular space] + ATP [cytosol] + Water [cytosol] → meso-2,6-Diaminoheptanedioate [cytosol] + ADP [cytosol] + proton [cytosol] + hydrogenphosphate [cytosol]. M-diaminopimelic acid ABC transport, no gene assigned.
- proton [extracellular space] + D-lactate [extracellular space] ⇌ proton [cytosol] + D-lactate [cytosol]. D-Lactate Transport via Proton Symport, no gene assigned.
- Ethanol [extracellular space] + proton [extracellular space] ⇌ Ethanol [cytosol] + proton [cytosol]. ethanol reversible transport via proton symport, no gene assigned.
- ATP [cytosol] + Fe2+ [extracellular space] + Water [cytosol] → ADP [cytosol] + Fe2+ [cytosol] + proton [cytosol] + hydrogenphosphate [cytosol]. iron (II) transport via ABC system, encoded by HMPREF3232_RS04920.
- ATP [cytosol] + Fe3+ [extracellular space] + Water [cytosol] → ADP [cytosol] + Fe3+ [cytosol] + proton [cytosol] + hydrogenphosphate [cytosol]. iron (III) transport via ABC system (EC 3.6.3.30), no gene assigned.
- Folate [extracellular space] + proton [extracellular space] ⇌ Folate [cytosol] + proton [cytosol]. Folate Transport via Proton Symport, no gene assigned.
- Formate [extracellular space] ⇌ Formate [cytosol]. formate transport via diffusion, no gene assigned.
- D-Fructose [extracellular space] + Phosphoenolpyruvate [cytosol] → D-Fructose 1-phosphate [cytosol] + Pyruvate [cytosol]. D-fructose transport via PEP:Pyr PTS, encoded by HMPREF3232_RS04840 and HMPREF3232_RS04425 and HMPREF3232_RS04425 and HMPREF3232_RS02865 and unknown gene.
- galactitol [extracellular space] + Phosphoenolpyruvate [cytosol] → Galactitol 1-phosphate [cytosol] + Pyruvate [cytosol]. Galactitol transport via PEP:Pyr PTS, encoded by (HMPREF3232_RS03420 or HMPREF3232_RS03595 or HMPREF3232_RS00095) and unknown gene and (HMPREF3232_RS03580 or HMPREF3232_RS00105) and HMPREF3232_RS02865 and (HMPREF3232_RS00735 or HMPREF3232_RS03600 or HMPREF3232_RS00100).
- D-Glucosamine [extracellular space] + Phosphoenolpyruvate [cytosol] → D-Glucosamine 6-phosphate [cytosol] + Pyruvate [cytosol]. D-glucosamine transport via PEP:Pyr PTS, encoded by unknown gene and HMPREF3232_RS02865.
- ATP [cytosol] + D-glucose [extracellular space] + Water [cytosol] → ADP [cytosol] + D-glucose [cytosol] + proton [cytosol] + hydrogenphosphate [cytosol]. D-glucose transport via ABC system (EC 3.6.3.17), encoded by (unknown gene and HMPREF3232_RS02475 and HMPREF3232_RS02470) or HMPREF3232_RS02445.
- D-glucose [extracellular space] + Phosphoenolpyruvate [cytosol] → D-Glucose 6-phosphate [cytosol] + Pyruvate [cytosol]. D-glucose transport via PEP:Pyr PTS, encoded by (HMPREF3232_RS04400 and unknown genes or (HMPREF3232_RS02865 and HMPREF3232_RS04400 and unknown genes.
- ATP [cytosol] + L-glutamine [extracellular space] + Water [cytosol] → ADP [cytosol] + L-glutamine [cytosol] + proton [cytosol] + hydrogenphosphate [cytosol]. L-glutamine transport via ABC system (EC 3.6.3.21), encoded by unknown gene and HMPREF3232_RS05175 and unknown gene.
- ATP [cytosol] + Glycyl-L-asparagine [extracellular space] + Water [cytosol] → ADP [cytosol] + Glycyl-L-asparagine [cytosol] + proton [cytosol] + hydrogenphosphate [cytosol]. Glycyl-L-asparagine transport via ABC system, encoded by (HMPREF3232_RS01335 or HMPREF3232_RS02710) or (HMPREF3232_RS02715 or HMPREF3232_RS01340) or (HMPREF3232_RS02730 or HMPREF3232_RS01355).
- ATP [cytosol] + Glycyl-L-aspartate [extracellular space] + Water [cytosol] → ADP [cytosol] + Glycyl-L-aspartate [cytosol] + proton [cytosol] + hydrogenphosphate [cytosol]. Glycyl-L-aspartate transport via ABC system, encoded by (HMPREF3232_RS01335 or HMPREF3232_RS02710) or (HMPREF3232_RS01340 or HMPREF3232_RS02715) or (HMPREF3232_RS01355 or HMPREF3232_RS02730).
- ATP [cytosol] + Gly-Cys [extracellular space] + Water [cytosol] → ADP [cytosol] + Gly-Cys [cytosol] + proton [cytosol] + hydrogenphosphate [cytosol]. Gly-Cys ABC transporter, encoded by (HMPREF3232_RS01335 or HMPREF3232_RS02710) or (HMPREF3232_RS01340 or HMPREF3232_RS02715) or (HMPREF3232_RS02730 or HMPREF3232_RS01355).
- Glycerol [cytosol] ⇌ Glycerol [extracellular space]. Glycerol Transport via Channel, encoded by HMPREF3232_RS00520 or HMPREF3232_RS03840.
- ATP [cytosol] + Glycyl-L-glutamine [extracellular space] + Water [cytosol] → ADP [cytosol] + Glycyl-L-glutamine [cytosol] + proton [cytosol] + hydrogenphosphate [cytosol]. Glycyl-L-glutamine transport via ABC system, encoded by (HMPREF3232_RS01335 or HMPREF3232_RS02710) or (HMPREF3232_RS02715 or HMPREF3232_RS01340) or (HMPREF3232_RS01355 or HMPREF3232_RS02730).
- ATP [cytosol] + Glycyl-L-glutamate [extracellular space] + Water [cytosol] → ADP [cytosol] + Glycyl-L-glutamate [cytosol] + proton [cytosol] + hydrogenphosphate [cytosol]. Glycyl-L-glutamate transport via ABC system, encoded by (HMPREF3232_RS01335 or HMPREF3232_RS02710) or (HMPREF3232_RS01340 or HMPREF3232_RS02715) or (HMPREF3232_RS02730 or HMPREF3232_RS01355).
- Glycylleucine [extracellular space] + proton [extracellular space] → Glycylleucine [cytosol] + proton [cytosol]. Transport of Glycylleucine by the Apical Pept1 Amino Acid Transporters, encoded by (HMPREF3232_RS02710 or HMPREF3232_RS01335) or (HMPREF3232_RS02715 or HMPREF3232_RS01340) or (HMPREF3232_RS01355 or HMPREF3232_RS02730).
- ATP [cytosol] + Glycyl-L-methionine [extracellular space] + Water [cytosol] → ADP [cytosol] + Glycyl-L-methionine [cytosol] + proton [cytosol] + hydrogenphosphate [cytosol]. Glycyl-L-methionine transport via ABC system, encoded by (HMPREF3232_RS02710 or HMPREF3232_RS01335) or (HMPREF3232_RS01340 or HMPREF3232_RS02715) or (HMPREF3232_RS01355 or HMPREF3232_RS02730).
- ATP [cytosol] + Glycylphenylalanine [extracellular space] + Water [cytosol] → ADP [cytosol] + Glycylphenylalanine [cytosol] + proton [cytosol] + hydrogenphosphate [cytosol]. Glycyl-L-phenylalanine transport via ABC system, encoded by (HMPREF3232_RS01335 or HMPREF3232_RS02710) or (HMPREF3232_RS02715 or HMPREF3232_RS01340) or (HMPREF3232_RS01355 or HMPREF3232_RS02730).
- ATP [cytosol] + Glycylproline [extracellular space] + Water [cytosol] → ADP [cytosol] + Glycylproline [cytosol] + proton [cytosol] + hydrogenphosphate [cytosol]. Glycyl-L-proline transport via ABC system, encoded by (HMPREF3232_RS02710 or HMPREF3232_RS01335) or (HMPREF3232_RS01340 or HMPREF3232_RS02715) or (HMPREF3232_RS02730 or HMPREF3232_RS01355).
- ATP [cytosol] + Glycyl-L-tyrosine [extracellular space] + Water [cytosol] → ADP [cytosol] + Glycyl-L-tyrosine [cytosol] + proton [cytosol] + hydrogenphosphate [cytosol]. Glycyl-L-tyrosine transport via ABC system, encoded by (HMPREF3232_RS02710 or HMPREF3232_RS01335) or (HMPREF3232_RS02715 or HMPREF3232_RS01340) or (HMPREF3232_RS02730 or HMPREF3232_RS01355).
- Water [extracellular space] ⇌ Water [cytosol]. H2O Transport via Diffusion, no gene assigned.
- ATP [cytosol] + Water [cytosol] + Protoheme [extracellular space] → ADP [cytosol] + proton [cytosol] + Protoheme [cytosol] + hydrogenphosphate [cytosol]. Heme transport via ABC system (EC 3.6.3.41), no gene assigned.
- ATP [cytosol] + Water [cytosol] + Hg2+ [cytosol] → ADP [cytosol] + proton [cytosol] + Hg2+ [extracellular space] + hydrogenphosphate [cytosol]. Mercury (Hg+2) ABC transporter, encoded by HMPREF3232_RS04960 or HMPREF3232_RS03645 or HMPREF3232_RS05930.
- proton [cytosol] + L-histidine [extracellular space] + Sodium [extracellular space] ⇌ proton [extracellular space] + L-histidine [cytosol] + Sodium [cytosol]. Transport of L-Histidine with Symport of Sodium And Antiport of Proton by Snat5 Transporter, no gene assigned.
- Hypoxanthine [extracellular space] ⇌ Hypoxanthine [cytosol]. Hypoxanthine Transport, encoded by HMPREF3232_RS00460.
- ATP [cytosol] + Water [cytosol] + L-isoleucine [extracellular space] → ADP [cytosol] + proton [cytosol] + L-isoleucine [cytosol] + hydrogenphosphate [cytosol]. L-isoleucine transport via ABC system, encoded by HMPREF3232_RS02135 or HMPREF3232_RS02155 or HMPREF3232_RS02145 or HMPREF3232_RS02140 or HMPREF3232_RS02150.
- lanosterol [extracellular space] ⇌ lanosterol [cytosol]. Lanosterol transport, no gene assigned.
- ATP [cytosol] + Water [cytosol] + L-leucine [extracellular space] → ADP [cytosol] + proton [cytosol] + L-leucine [cytosol] + hydrogenphosphate [cytosol]. L-leucine transport via ABC system, encoded by HMPREF3232_RS02135 or HMPREF3232_RS02155 or HMPREF3232_RS02145 or HMPREF3232_RS02140 or HMPREF3232_RS02150.
- ATP [cytosol] + Water [cytosol] + Maltose [extracellular space] → ADP [cytosol] + proton [cytosol] + Maltose [cytosol] + hydrogenphosphate [cytosol]. maltose transport via ABC system (EC 3.6.3.19), encoded by (HMPREF3232_RS02475 and HMPREF3232_RS02470 and unknown gene) or HMPREF3232_RS02445.
- Maltose [extracellular space] + Phosphoenolpyruvate [cytosol] → Maltose 6-phosphate [cytosol] + Pyruvate [cytosol]. maltose transport via PEP:Pyr PTS, encoded by unknown genes and HMPREF3232_RS02865.
- D-Mannose [extracellular space] + Phosphoenolpyruvate [cytosol] → D-Mannose 6-phosphate [cytosol] + Pyruvate [cytosol]. D-mannose transport via PEP:Pyr PTS, encoded by (HMPREF3232_RS03005 or HMPREF3232_RS02740 or HMPREF3232_RS03555) or ((HMPREF3232_RS02500 or HMPREF3232_RS02995 or HMPREF3232_RS02750) and HMPREF3232_RS02865 and (HMPREF3232_RS02500 or HMPREF3232_RS02995) and unknown gene and (HMPREF3232_RS02500 or HMPREF3232_RS02745 or HMPREF3232_RS03000)).
- ATP [cytosol] + Water [cytosol] + L-methionyl-L-alanine [extracellular space] → ADP [cytosol] + proton [cytosol] + L-methionyl-L-alanine [cytosol] + hydrogenphosphate [cytosol]. L-methionyl-L-alanine transport via ABC system, encoded by (HMPREF3232_RS01335 or HMPREF3232_RS02710) or (HMPREF3232_RS02715 or HMPREF3232_RS01340) or (HMPREF3232_RS02730 or HMPREF3232_RS01355).
- ATP [cytosol] + Water [cytosol] + D-Methionine [extracellular space] → ADP [cytosol] + proton [cytosol] + D-Methionine [cytosol] + hydrogenphosphate [cytosol]. D-methionine transport via ABC system, encoded by HMPREF3232_RS05980 and unknown gene and HMPREF3232_RS05990.
- ATP [cytosol] + Water [cytosol] + L-Methionine Sulfoxide [extracellular space] → ADP [cytosol] + proton [cytosol] + L-Methionine Sulfoxide [cytosol] + hydrogenphosphate [cytosol]. L-methionine S-oxide transport via ABC system, encoded by HMPREF3232_RS05990 and HMPREF3232_RS05980 and unknown gene.
- ATP [cytosol] + Water [cytosol] + L-methionine-R-sulfoxide [extracellular space] → ADP [cytosol] + proton [cytosol] + L-methionine-R-sulfoxide [cytosol] + hydrogenphosphate [cytosol]. L-methionine R-oxide transport via ABC system, encoded by unknown gene and HMPREF3232_RS05980 and HMPREF3232_RS05990.
- ATP [cytosol] + Water [cytosol] + L-methionine [extracellular space] → ADP [cytosol] + proton [cytosol] + L-methionine [cytosol] + hydrogenphosphate [cytosol]. L-methionine transport via ABC system, encoded by HMPREF3232_RS05990 and HMPREF3232_RS05980 and unknown gene.
- ATP [cytosol] + Water [cytosol] + magnesium [extracellular space] → ADP [cytosol] + proton [cytosol] + magnesium [cytosol] + hydrogenphosphate [cytosol]. magnesium transport via ABC system (EC 3.6.3.2), no gene assigned.
- Menaquinone 7 [extracellular space] → Menaquinone 7 [cytosol]. Menaquinone secretion (menaquinone 7), no gene assigned.
- D-Mannitol [extracellular space] + Phosphoenolpyruvate [cytosol] → D-Mannitol 1-phosphate [cytosol] + Pyruvate [cytosol]. mannitol transport via PEP:Pyr PTS, encoded by unknown genes and HMPREF3232_RS02865 and unknown genes.
- proton [extracellular space] + Mn2+ [extracellular space] → proton [cytosol] + Mn2+ [cytosol]. manganese transport in via proton symport, encoded by HMPREF3232_RS06375.
- proton [cytosol] + Nicotinate [cytosol] ⇌ proton [extracellular space] + Nicotinate [extracellular space]. Nicotinic acid transport by proton symport reversible, no gene assigned.
- proton [extracellular space] + Sodium [cytosol] ⇌ proton [cytosol] + Sodium [extracellular space]. Sodium Proton Antiporter (H:Na Is 1:1), encoded by HMPREF3232_RS05135.
- Ammonium [extracellular space] ⇌ Ammonium [cytosol]. Transport of Ammonium ion (EC 3.2.1.18), no gene assigned.
- O2 [extracellular space] → O2 [cytosol]. O2 transport in via diffusion, no gene assigned.
- proton [extracellular space] + octadecanoate (n-C18:0) [extracellular space] → proton [cytosol] + octadecanoate (n-C18:0) [cytosol]. Octadecanoate transport via proton symport, no gene assigned.
- ATP [cytosol] + Water [cytosol] + Lead [cytosol] → ADP [cytosol] + proton [cytosol] + Lead [extracellular space] + hydrogenphosphate [cytosol]. Lead (Pb+2) ABC transporter, encoded by HMPREF3232_RS04960 or HMPREF3232_RS05930 or HMPREF3232_RS03645.
- ATP [cytosol] + Water [cytosol] + hydrogenphosphate [extracellular space] → ADP [cytosol] + proton [cytosol] + 2 hydrogenphosphate [cytosol]. phosphate transport via ABC system (EC 3.6.3.27), encoded by HMPREF3232_RS02030 and HMPREF3232_RS02045 and HMPREF3232_RS02040 and HMPREF3232_RS02035.
- proton [extracellular space] + hydrogenphosphate [extracellular space] ⇌ proton [cytosol] + hydrogenphosphate [cytosol]. Transport of Orthophosphate (EC 3.2.1.18), encoded by HMPREF3232_RS02435.
- ATP [cytosol] + Water [cytosol] + (R)-Pantothenate [extracellular space] → ADP [cytosol] + proton [cytosol] + hydrogenphosphate [cytosol] + (R)-Pantothenate [cytosol]. Pantothenate transport via ECF transporter, no gene assigned.
- proton [cytosol] + Diphosphate [cytosol] → proton [extracellular space] + Diphosphate [extracellular space]. Diphosphate export via proton symport, encoded by HMPREF3232_RS02435.
- ATP [cytosol] + Water [cytosol] + Putrescine [extracellular space] → ADP [cytosol] + proton [cytosol] + hydrogenphosphate [cytosol] + Putrescine [cytosol]. Putrescine-ABC transport (EC 3.6.3.31), encoded by unknown genes and HMPREF3232_RS03940.
- ATP [cytosol] + Water [cytosol] + Ubiquinone-8 [extracellular space] → ADP [cytosol] + proton [cytosol] + hydrogenphosphate [cytosol] + Ubiquinone-8 [cytosol]. Ubiquinone-8 uptake via ABC transporter, no gene assigned.
- proton [extracellular space] + Riboflavin [extracellular space] ⇌ proton [cytosol] + Riboflavin [cytosol]. riboflavin transport in via proton symport reversible, encoded by HMPREF3232_RS05235.
- Phosphoenolpyruvate [cytosol] + Salicin [extracellular space] → Pyruvate [cytosol] + Salicin 6-phosphate [cytosol]. salicin transport via PEP:Pyr PTS, encoded by HMPREF3232_RS04415 and unknown gene and HMPREF3232_RS02865 and HMPREF3232_RS04415 and HMPREF3232_RS04415.
- Phosphoenolpyruvate [cytosol] + D-glucitol [extracellular space] → Pyruvate [cytosol] + D-Sorbitol 6-phosphate [cytosol]. D sorbitol transport via PEPPyr PTS, encoded by HMPREF3232_RS02865 and unknown genes.
- proton [extracellular space] + L-serine [extracellular space] ⇌ proton [cytosol] + L-serine [cytosol]. L-serine reversible transport via proton symport, no gene assigned.
- ATP [cytosol] + Water [cytosol] + Siroheme [extracellular space] → ADP [cytosol] + proton [cytosol] + hydrogenphosphate [cytosol] + Siroheme [cytosol]. Siroheme transport via ABC system, no gene assigned.
- proton [extracellular space] + sulfate [extracellular space] ⇌ proton [cytosol] + sulfate [cytosol]. sulfate transport in via proton symport, no gene assigned.
- ATP [cytosol] + Water [cytosol] + Spermidine [extracellular space] → ADP [cytosol] + proton [cytosol] + hydrogenphosphate [cytosol] + Spermidine [cytosol]. spermidine transport via ABC system (EC 3.6.3.31), encoded by unknown gene and HMPREF3232_RS03940 and unknown genes.
- Phosphoenolpyruvate [cytosol] + Sucrose [extracellular space] → Pyruvate [cytosol] + Sucrose 6-phosphate [cytosol]. sucrose transport via PEP:Pyr PTS (EC 2.7.1.69), encoded by HMPREF3232_RS02865 and HMPREF3232_RS02410 and unknown gene and HMPREF3232_RS02410.
- ATP [cytosol] + Water [cytosol] + Thiamin [extracellular space] → ADP [cytosol] + proton [cytosol] + hydrogenphosphate [cytosol] + Thiamin [cytosol]. thiamine transport via ABC system, encoded by unknown genes and HMPREF3232_RS02490.
- Phosphoenolpyruvate [cytosol] + Trehalose [extracellular space] → Pyruvate [cytosol] + alpha,alpha-Trehalose 6-phosphate [cytosol]. trehalose transport via PEP:Pyr PTS (EC 2.7.1.69), encoded by HMPREF3232_RS02865 and unknown genes.
- proton [extracellular space] + L-tryptophan [extracellular space] ⇌ proton [cytosol] + L-tryptophan [cytosol]. L-tryptophan reversible transport via proton symport, no gene assigned.
- proton [extracellular space] + uracil [extracellular space] ⇌ proton [cytosol] + uracil [cytosol]. uracil transport in via proton symport reversible, encoded by HMPREF3232_RS00465.
- ATP [cytosol] + Water [cytosol] + L-valine [extracellular space] → ADP [cytosol] + proton [cytosol] + hydrogenphosphate [cytosol] + L-valine [cytosol]. L-valine transport via ABC system, encoded by HMPREF3232_RS02135 or HMPREF3232_RS02155 or HMPREF3232_RS02145 or HMPREF3232_RS02140 or HMPREF3232_RS02150.
- ATP [cytosol] + Water [cytosol] + Zinc [extracellular space] → ADP [cytosol] + proton [cytosol] + hydrogenphosphate [cytosol] + Zinc [cytosol]. zinc transport via ABC system (EC 3.6.3.5), encoded by unknown gene and (HMPREF3232_RS04670 or HMPREF3232_RS00150) and HMPREF3232_RS04660.
- L-arginine [extracellular space] + Ornithine [cytosol] ⇌ L-arginine [cytosol] + Ornithine [extracellular space]. Y+Lat2 Utilized Transport, encoded by HMPREF3232_RS01390.
- Chloride [extracellular space] ⇌ Chloride [cytosol]. Major Facilitator(MFS) TCDB:2.A.1.14.6, encoded by HMPREF3232_RS00475.
- ATP [cytosol] + Cu2+ [extracellular space] + Water [cytosol] → ADP [cytosol] + Cu2+ [cytosol] + proton [cytosol] + hydrogenphosphate [cytosol]. Copper transport via ABC system (EC 3.6.3.4), encoded by HMPREF3232_RS03645 or HMPREF3232_RS05930 or HMPREF3232_RS04960.
- ATP [cytosol] + Cu2+ [cytosol] + Water [cytosol] → ADP [cytosol] + Cu2+ [extracellular space] + proton [cytosol] + hydrogenphosphate [cytosol]. Copper export via ATPase (EC 3.6.3, 3.6.3.4), encoded by HMPREF3232_RS03645 or HMPREF3232_RS05930 or HMPREF3232_RS04960.
- potassium [extracellular space] ⇌ potassium [cytosol]. potassium transport via uniport reversible (facilitated diffusion), no gene assigned.
- proton [extracellular space] + potassium [cytosol] → proton [cytosol] + potassium [extracellular space]. potassium proton antiporter irreversible, no gene assigned.

Subsystem: Transport, extracellular